One subsystem of EMBL GEMs Octadecabacter temperatus SB1, a genome-scale metabolic model of Octadecabacter temperatus SB1: 19 reactions and 20 genes.
The model file names no subsystems; reactions are grouped by the subsystem or pathway that their identifiers have in BiGG, VMH, KEGG or MetaCyc, so a group may be only a fragment of its pathway.

reaction | equation | compartment | EC | gene rule | PMID
Enolase | D-Glycerate 2-phosphate ⇌ H2O + Phosphoenolpyruvate | cytosol | 4.2.1.11 | WP_049834502.1 | -
Pyruvate kinase | ADP + H+ + Phosphoenolpyruvate → ATP + Pyruvate | cytosol | 2.7.1.40 | WP_049834797.1 or WP_049835592.1 | -
Pyruvate-ferredoxin oxidoreductase | Coenzyme A + Pyruvate + 2 Oxidized ferredoxin → Acetyl-CoA + CO2 + H+ + 2 Reduced ferredoxin | cytosol | 1.2.7.1, 1.2.7.11 | - | -
Phosphoenolpyruvate synthase | ATP + H2O + Pyruvate → AMP + 2 H+ + Phosphoenolpyruvate + Phosphate | cytosol | 2.7.9.2 | WP_049833413.1 | -
Fructose-bisphosphate aldolase | D-Fructose 1,6-bisphosphate ⇌ Dihydroxyacetone phosphate + Glyceraldehyde 3-phosphate | cytosol | 4.1.2.13 | WP_049835400.1 or WP_082166448.1 | -
Triose-phosphate isomerase | Dihydroxyacetone phosphate ⇌ Glyceraldehyde 3-phosphate | cytosol | 5.3.1.1 | WP_049834603.1 or WP_049834771.1 | -
Glyceraldehyde-3-phosphate dehydrogenase | Glyceraldehyde 3-phosphate + Nicotinamide adenine dinucleotide + Phosphate ⇌ 3-Phospho-D-glyceroyl phosphate + H+ + Nicotinamide adenine dinucleotide - reduced | cytosol | 1.2.1.59 | WP_049834552.1 or WP_049834554.1 | -
Glyceraldehyde-3-phosphate dehydrogenase (NAD(P)+) (phosphorylating) | 3-Phospho-D-glyceroyl phosphate + H+ + Nicotinamide adenine dinucleotide phosphate - reduced → Glyceraldehyde 3-phosphate + Nicotinamide adenine dinucleotide phosphate + Phosphate | cytosol | 1.2.1.59 | WP_049834554.1 | -
Phosphoglycerate kinase | 3-Phospho-D-glycerate + ATP ⇌ 3-Phospho-D-glyceroyl phosphate + ADP | cytosol | 2.7.2.3 | WP_049834771.1 | -
Fructose-bisphosphatase | D-Fructose 1,6-bisphosphate + H2O → D-Fructose 6-phosphate + Phosphate | cytosol | 3.1.3.11 | WP_049835071.1 | -
Glucose 6 phosphate isomerase | Beta D glucose 6 phosphate ⇌ D-Fructose 6-phosphate | cytosol | 5.3.1.9 | WP_049834476.1 | -
Glucose-6-phosphate isomerase | D-Glucose 6-phosphate ⇌ D-Fructose 6-phosphate | cytosol | 5.3.1.9 | WP_049834476.1 | -
Glycine-cleavage complex | Nicotinamide adenine dinucleotide + Dihydrolipolprotein → H+ + Nicotinamide adenine dinucleotide - reduced + Lipoylprotein | cytosol | 1.8.1.4 | WP_049833339.1 | -
Hexokinase (D-glucose:ATP) | ATP + D-Glucose → ADP + D-Glucose 6-phosphate + H+ | cytosol | 2.7.1.2 | WP_049834469.1 or WP_049835305.1 | -
PEPCK re | GTP + Oxaloacetate → CO2 + GDP + Phosphoenolpyruvate | cytosol | 4.1.1.32 | WP_049833245.1 | -
Phosphoglycerate mutase | D-Glycerate 2-phosphate ⇌ 3-Phospho-D-glycerate | cytosol | 5.4.2.12 | WP_049833117.1 or WP_049834442.1 or WP_049834592.1 | -
Glycogen phosphorylase | Glycogen + Phosphate → D-Glucose 1-phosphate | cytosol | - | - | -
Glucose-1-phosphate adenylyltransferase | ATP + D-Glucose 1-phosphate + H+ → ADPglucose + Diphosphate | cytosol | 2.7.7.27 | WP_049835833.1 | -
Glycogen synthase (ADPGlc) | ADPglucose → ADP + Glycogen + H+ | cytosol | 2.4.1.21 | - | -

Genes: WP_049834502.1, WP_049835400.1, WP_082166448.1, WP_049835071.1, WP_049834476.1, WP_049834552.1, WP_049834554.1, WP_049833339.1, WP_049835833.1, WP_049834469.1, WP_049835305.1, WP_049833245.1, WP_049834771.1, WP_049833117.1, WP_049834442.1, WP_049834592.1, WP_049833413.1, WP_049834797.1, WP_049835592.1, WP_049834603.1

Subsystem: Glycolysis / Gluconeogenesis